Alanine biosynthesis III

Organism: Nicotiana attenuata
Source: Plant Reactome R-NAT-1119319; GO: alanine biosynthetic process (GO:0006523)

Inferred computationally, by protein orthology, from the curated rice pathway; names of forms and residue numbers follow that pathway's proteins.

Parent pathway: Amino acid biosynthesis

Steps:

Step 1. Conversion of L-Cys to L-Ala
Reaction: a protein L-cysteine + L-Cys => L-Ala + a protein-S-sulfanylcysteine
Location: mitochondrial matrix
Enzyme or catalyst: NIFS1, cysteine desulfurase activity (EC 2.8.1.7)
Where:
  L-Cys = L-cysteine zwitterion
  L-Ala = L-alanine zwitterion

Members (1): NIFS1